ecModel_batch_improved (Yeast-Species-GEMs, ec_Saccharomyces_eubayanus_GEM): Reactions with no subsystem (part 5 of 20)
Organism: Saccharomyces eubayanus
3516 reactions and 650 genes.

- phosphatidylglycerol backbone [mitochondrial membrane] => phosphatidylglycerol backbone [cytoplasm]. phosphatidylglycerol transport, no gene assigned. NOTES: pseudo-reaction part of the SLIMEr formalism (PR #112); units in mg/gDWh
- phosphatidylglycerol (1-16:1, 2-16:1) [mitochondrial membrane] => 0.71895 phosphatidylglycerol backbone [mitochondrial membrane] + 0.508826 C16:1 chain [cytoplasm]. phosphatidylglycerol (1-16:1, 2-16:1) [mitochondrial membrane] SLIME rxn, no gene assigned. NOTES: pseudo-reaction part of the SLIMEr formalism (PR #112); units in mg/gDWh
- phosphatidylglycerol (1-18:0, 2-16:1) [mitochondrial membrane] => 0.749019 phosphatidylglycerol backbone [mitochondrial membrane] + 0.254413 C16:1 chain [cytoplasm] + 0.284483 C18:0 chain [cytoplasm]. phosphatidylglycerol (1-18:0, 2-16:1) [mitochondrial membrane] SLIME rxn, no gene assigned. NOTES: pseudo-reaction part of the SLIMEr formalism (PR #112); units in mg/gDWh
- phosphatidylglycerol (1-18:1, 2-16:1) [mitochondrial membrane] => 0.747003 phosphatidylglycerol backbone [mitochondrial membrane] + 0.254413 C16:1 chain [cytoplasm] + 0.282467 C18:1 chain [cytoplasm]. phosphatidylglycerol (1-18:1, 2-16:1) [mitochondrial membrane] SLIME rxn, no gene assigned. NOTES: pseudo-reaction part of the SLIMEr formalism (PR #112); units in mg/gDWh
- phosphatidylglycerol (1-16:0, 2-18:1) [mitochondrial membrane] => 0.749019 phosphatidylglycerol backbone [mitochondrial membrane] + 0.256429 C16:0 chain [cytoplasm] + 0.282467 C18:1 chain [cytoplasm]. phosphatidylglycerol (1-16:0, 2-18:1) [mitochondrial membrane] SLIME rxn, no gene assigned. NOTES: pseudo-reaction part of the SLIMEr formalism (PR #112); units in mg/gDWh
- phosphatidylglycerol (1-16:1, 2-18:1) [mitochondrial membrane] => 0.747003 phosphatidylglycerol backbone [mitochondrial membrane] + 0.254413 C16:1 chain [cytoplasm] + 0.282467 C18:1 chain [cytoplasm]. phosphatidylglycerol (1-16:1, 2-18:1) [mitochondrial membrane] SLIME rxn, no gene assigned. NOTES: pseudo-reaction part of the SLIMEr formalism (PR #112); units in mg/gDWh
- cardiolipin (1-16:0, 2-16:1, 3-16:0, 4-16:1) [mitochondrial membrane] => 1.35185 cardiolipin backbone [mitochondrial membrane] + 0.512858 C16:0 chain [cytoplasm] + 0.508826 C16:1 chain [cytoplasm]. cardiolipin (1-16:0, 2-16:1, 3-16:0, 4-16:1) [mitochondrial membrane] SLIME rxn, no gene assigned. NOTES: pseudo-reaction part of the SLIMEr formalism (PR #112); units in mg/gDWh
- cardiolipin backbone [mitochondrial membrane] => cardiolipin backbone [cytoplasm]. cardiolipin transport, no gene assigned. NOTES: pseudo-reaction part of the SLIMEr formalism (PR #112); units in mg/gDWh
- cardiolipin (1-16:0, 2-16:1, 3-16:1, 4-16:1) [mitochondrial membrane] => 1.34782 cardiolipin backbone [mitochondrial membrane] + 0.256429 C16:0 chain [cytoplasm] + 0.763239 C16:1 chain [cytoplasm]. cardiolipin (1-16:0, 2-16:1, 3-16:1, 4-16:1) [mitochondrial membrane] SLIME rxn, no gene assigned. NOTES: pseudo-reaction part of the SLIMEr formalism (PR #112); units in mg/gDWh
- cardiolipin (1-16:0, 2-16:1, 3-18:0, 4-16:1) [mitochondrial membrane] => 1.37991 cardiolipin backbone [mitochondrial membrane] + 0.256429 C16:0 chain [cytoplasm] + 0.508826 C16:1 chain [cytoplasm] + 0.284483 C18:0 chain [cytoplasm]. cardiolipin (1-16:0, 2-16:1, 3-18:0, 4-16:1) [mitochondrial membrane] SLIME rxn, no gene assigned. NOTES: pseudo-reaction part of the SLIMEr formalism (PR #112); units in mg/gDWh
- cardiolipin (1-16:0, 2-16:1, 3-18:1, 4-16:1) [mitochondrial membrane] => 1.37587 cardiolipin backbone [mitochondrial membrane] + 0.256429 C16:0 chain [cytoplasm] + 0.508826 C16:1 chain [cytoplasm] + 0.282467 C18:1 chain [cytoplasm]. cardiolipin (1-16:0, 2-16:1, 3-18:1, 4-16:1) [mitochondrial membrane] SLIME rxn, no gene assigned. NOTES: pseudo-reaction part of the SLIMEr formalism (PR #112); units in mg/gDWh
- cardiolipin (1-16:0, 2-16:1, 3-16:0, 4-18:1) [mitochondrial membrane] => 1.37991 cardiolipin backbone [mitochondrial membrane] + 0.512858 C16:0 chain [cytoplasm] + 0.254413 C16:1 chain [cytoplasm] + 0.282467 C18:1 chain [cytoplasm]. cardiolipin (1-16:0, 2-16:1, 3-16:0, 4-18:1) [mitochondrial membrane] SLIME rxn, no gene assigned. NOTES: pseudo-reaction part of the SLIMEr formalism (PR #112); units in mg/gDWh
- cardiolipin (1-16:0, 2-16:1, 3-16:1, 4-18:1) [mitochondrial membrane] => 1.37587 cardiolipin backbone [mitochondrial membrane] + 0.256429 C16:0 chain [cytoplasm] + 0.508826 C16:1 chain [cytoplasm] + 0.282467 C18:1 chain [cytoplasm]. cardiolipin (1-16:0, 2-16:1, 3-16:1, 4-18:1) [mitochondrial membrane] SLIME rxn, no gene assigned. NOTES: pseudo-reaction part of the SLIMEr formalism (PR #112); units in mg/gDWh
- cardiolipin (1-16:1, 2-16:1, 3-16:0, 4-16:1) [mitochondrial membrane] => 1.34984 cardiolipin backbone [mitochondrial membrane] + 0.256429 C16:0 chain [cytoplasm] + 0.763239 C16:1 chain [cytoplasm]. cardiolipin (1-16:1, 2-16:1, 3-16:0, 4-16:1) [mitochondrial membrane] SLIME rxn, no gene assigned. NOTES: pseudo-reaction part of the SLIMEr formalism (PR #112); units in mg/gDWh
- cardiolipin (1-16:1, 2-16:1, 3-16:1, 4-16:1) [mitochondrial membrane] => 1.3458 cardiolipin backbone [mitochondrial membrane] + 1.01765 C16:1 chain [cytoplasm]. cardiolipin (1-16:1, 2-16:1, 3-16:1, 4-16:1) [mitochondrial membrane] SLIME rxn, no gene assigned. NOTES: pseudo-reaction part of the SLIMEr formalism (PR #112); units in mg/gDWh
- cardiolipin (1-16:1, 2-16:1, 3-18:0, 4-16:1) [mitochondrial membrane] => 1.37789 cardiolipin backbone [mitochondrial membrane] + 0.763239 C16:1 chain [cytoplasm] + 0.284483 C18:0 chain [cytoplasm]. cardiolipin (1-16:1, 2-16:1, 3-18:0, 4-16:1) [mitochondrial membrane] SLIME rxn, no gene assigned. NOTES: pseudo-reaction part of the SLIMEr formalism (PR #112); units in mg/gDWh
- cardiolipin (1-16:1, 2-16:1, 3-18:1, 4-16:1) [mitochondrial membrane] => 1.37386 cardiolipin backbone [mitochondrial membrane] + 0.763239 C16:1 chain [cytoplasm] + 0.282467 C18:1 chain [cytoplasm]. cardiolipin (1-16:1, 2-16:1, 3-18:1, 4-16:1) [mitochondrial membrane] SLIME rxn, no gene assigned. NOTES: pseudo-reaction part of the SLIMEr formalism (PR #112); units in mg/gDWh
- cardiolipin (1-16:1, 2-16:1, 3-16:0, 4-18:1) [mitochondrial membrane] => 1.37789 cardiolipin backbone [mitochondrial membrane] + 0.256429 C16:0 chain [cytoplasm] + 0.508826 C16:1 chain [cytoplasm] + 0.282467 C18:1 chain [cytoplasm]. cardiolipin (1-16:1, 2-16:1, 3-16:0, 4-18:1) [mitochondrial membrane] SLIME rxn, no gene assigned. NOTES: pseudo-reaction part of the SLIMEr formalism (PR #112); units in mg/gDWh
- cardiolipin (1-16:1, 2-16:1, 3-16:1, 4-18:1) [mitochondrial membrane] => 1.37386 cardiolipin backbone [mitochondrial membrane] + 0.763239 C16:1 chain [cytoplasm] + 0.282467 C18:1 chain [cytoplasm]. cardiolipin (1-16:1, 2-16:1, 3-16:1, 4-18:1) [mitochondrial membrane] SLIME rxn, no gene assigned. NOTES: pseudo-reaction part of the SLIMEr formalism (PR #112); units in mg/gDWh
- cardiolipin (1-18:0, 2-16:1, 3-16:0, 4-16:1) [mitochondrial membrane] => 1.37991 cardiolipin backbone [mitochondrial membrane] + 0.256429 C16:0 chain [cytoplasm] + 0.508826 C16:1 chain [cytoplasm] + 0.284483 C18:0 chain [cytoplasm]. cardiolipin (1-18:0, 2-16:1, 3-16:0, 4-16:1) [mitochondrial membrane] SLIME rxn, no gene assigned. NOTES: pseudo-reaction part of the SLIMEr formalism (PR #112); units in mg/gDWh
- cardiolipin (1-18:0, 2-16:1, 3-16:1, 4-16:1) [mitochondrial membrane] => 1.37587 cardiolipin backbone [mitochondrial membrane] + 0.763239 C16:1 chain [cytoplasm] + 0.284483 C18:0 chain [cytoplasm]. cardiolipin (1-18:0, 2-16:1, 3-16:1, 4-16:1) [mitochondrial membrane] SLIME rxn, no gene assigned. NOTES: pseudo-reaction part of the SLIMEr formalism (PR #112); units in mg/gDWh
- cardiolipin (1-18:0, 2-16:1, 3-18:0, 4-16:1) [mitochondrial membrane] => 1.40796 cardiolipin backbone [mitochondrial membrane] + 0.508826 C16:1 chain [cytoplasm] + 0.568965 C18:0 chain [cytoplasm]. cardiolipin (1-18:0, 2-16:1, 3-18:0, 4-16:1) [mitochondrial membrane] SLIME rxn, no gene assigned. NOTES: pseudo-reaction part of the SLIMEr formalism (PR #112); units in mg/gDWh
- cardiolipin (1-18:0, 2-16:1, 3-18:1, 4-16:1) [mitochondrial membrane] => 1.40393 cardiolipin backbone [mitochondrial membrane] + 0.508826 C16:1 chain [cytoplasm] + 0.284483 C18:0 chain [cytoplasm] + 0.282467 C18:1 chain [cytoplasm]. cardiolipin (1-18:0, 2-16:1, 3-18:1, 4-16:1) [mitochondrial membrane] SLIME rxn, no gene assigned. NOTES: pseudo-reaction part of the SLIMEr formalism (PR #112); units in mg/gDWh
- cardiolipin (1-18:0, 2-16:1, 3-16:0, 4-18:1) [mitochondrial membrane] => 1.40796 cardiolipin backbone [mitochondrial membrane] + 0.256429 C16:0 chain [cytoplasm] + 0.254413 C16:1 chain [cytoplasm] + 0.284483 C18:0 chain [cytoplasm] + 0.282467 C18:1 chain [cytoplasm]. cardiolipin (1-18:0, 2-16:1, 3-16:0, 4-18:1) [mitochondrial membrane] SLIME rxn, no gene assigned. NOTES: pseudo-reaction part of the SLIMEr formalism (PR #112); units in mg/gDWh
- cardiolipin (1-18:0, 2-16:1, 3-16:1, 4-18:1) [mitochondrial membrane] => 1.40393 cardiolipin backbone [mitochondrial membrane] + 0.508826 C16:1 chain [cytoplasm] + 0.284483 C18:0 chain [cytoplasm] + 0.282467 C18:1 chain [cytoplasm]. cardiolipin (1-18:0, 2-16:1, 3-16:1, 4-18:1) [mitochondrial membrane] SLIME rxn, no gene assigned. NOTES: pseudo-reaction part of the SLIMEr formalism (PR #112); units in mg/gDWh
- cardiolipin (1-18:1, 2-16:1, 3-16:0, 4-16:1) [mitochondrial membrane] => 1.37789 cardiolipin backbone [mitochondrial membrane] + 0.256429 C16:0 chain [cytoplasm] + 0.508826 C16:1 chain [cytoplasm] + 0.282467 C18:1 chain [cytoplasm]. cardiolipin (1-18:1, 2-16:1, 3-16:0, 4-16:1) [mitochondrial membrane] SLIME rxn, no gene assigned. NOTES: pseudo-reaction part of the SLIMEr formalism (PR #112); units in mg/gDWh
- cardiolipin (1-18:1, 2-16:1, 3-16:1, 4-16:1) [mitochondrial membrane] => 1.37386 cardiolipin backbone [mitochondrial membrane] + 0.763239 C16:1 chain [cytoplasm] + 0.282467 C18:1 chain [cytoplasm]. cardiolipin (1-18:1, 2-16:1, 3-16:1, 4-16:1) [mitochondrial membrane] SLIME rxn, no gene assigned. NOTES: pseudo-reaction part of the SLIMEr formalism (PR #112); units in mg/gDWh
- cardiolipin (1-18:1, 2-16:1, 3-18:0, 4-16:1) [mitochondrial membrane] => 1.40594 cardiolipin backbone [mitochondrial membrane] + 0.508826 C16:1 chain [cytoplasm] + 0.284483 C18:0 chain [cytoplasm] + 0.282467 C18:1 chain [cytoplasm]. cardiolipin (1-18:1, 2-16:1, 3-18:0, 4-16:1) [mitochondrial membrane] SLIME rxn, no gene assigned. NOTES: pseudo-reaction part of the SLIMEr formalism (PR #112); units in mg/gDWh
- cardiolipin (1-18:1, 2-16:1, 3-18:1, 4-16:1) [mitochondrial membrane] => 1.40191 cardiolipin backbone [mitochondrial membrane] + 0.508826 C16:1 chain [cytoplasm] + 0.564934 C18:1 chain [cytoplasm]. cardiolipin (1-18:1, 2-16:1, 3-18:1, 4-16:1) [mitochondrial membrane] SLIME rxn, no gene assigned. NOTES: pseudo-reaction part of the SLIMEr formalism (PR #112); units in mg/gDWh
- cardiolipin (1-18:1, 2-16:1, 3-16:0, 4-18:1) [mitochondrial membrane] => 1.40594 cardiolipin backbone [mitochondrial membrane] + 0.256429 C16:0 chain [cytoplasm] + 0.254413 C16:1 chain [cytoplasm] + 0.564934 C18:1 chain [cytoplasm]. cardiolipin (1-18:1, 2-16:1, 3-16:0, 4-18:1) [mitochondrial membrane] SLIME rxn, no gene assigned. NOTES: pseudo-reaction part of the SLIMEr formalism (PR #112); units in mg/gDWh
- cardiolipin (1-18:1, 2-16:1, 3-16:1, 4-18:1) [mitochondrial membrane] => 1.40191 cardiolipin backbone [mitochondrial membrane] + 0.508826 C16:1 chain [cytoplasm] + 0.564934 C18:1 chain [cytoplasm]. cardiolipin (1-18:1, 2-16:1, 3-16:1, 4-18:1) [mitochondrial membrane] SLIME rxn, no gene assigned. NOTES: pseudo-reaction part of the SLIMEr formalism (PR #112); units in mg/gDWh
- cardiolipin (1-16:0, 2-18:1, 3-16:0, 4-16:1) [mitochondrial membrane] => 1.37991 cardiolipin backbone [mitochondrial membrane] + 0.512858 C16:0 chain [cytoplasm] + 0.254413 C16:1 chain [cytoplasm] + 0.282467 C18:1 chain [cytoplasm]. cardiolipin (1-16:0, 2-18:1, 3-16:0, 4-16:1) [mitochondrial membrane] SLIME rxn, no gene assigned. NOTES: pseudo-reaction part of the SLIMEr formalism (PR #112); units in mg/gDWh
- cardiolipin (1-16:0, 2-18:1, 3-16:1, 4-16:1) [mitochondrial membrane] => 1.37587 cardiolipin backbone [mitochondrial membrane] + 0.256429 C16:0 chain [cytoplasm] + 0.508826 C16:1 chain [cytoplasm] + 0.282467 C18:1 chain [cytoplasm]. cardiolipin (1-16:0, 2-18:1, 3-16:1, 4-16:1) [mitochondrial membrane] SLIME rxn, no gene assigned. NOTES: pseudo-reaction part of the SLIMEr formalism (PR #112); units in mg/gDWh
- cardiolipin (1-16:0, 2-18:1, 3-18:0, 4-16:1) [mitochondrial membrane] => 1.40796 cardiolipin backbone [mitochondrial membrane] + 0.256429 C16:0 chain [cytoplasm] + 0.254413 C16:1 chain [cytoplasm] + 0.284483 C18:0 chain [cytoplasm] + 0.282467 C18:1 chain [cytoplasm]. cardiolipin (1-16:0, 2-18:1, 3-18:0, 4-16:1) [mitochondrial membrane] SLIME rxn, no gene assigned. NOTES: pseudo-reaction part of the SLIMEr formalism (PR #112); units in mg/gDWh
- cardiolipin (1-16:0, 2-18:1, 3-18:1, 4-16:1) [mitochondrial membrane] => 1.40393 cardiolipin backbone [mitochondrial membrane] + 0.256429 C16:0 chain [cytoplasm] + 0.254413 C16:1 chain [cytoplasm] + 0.564934 C18:1 chain [cytoplasm]. cardiolipin (1-16:0, 2-18:1, 3-18:1, 4-16:1) [mitochondrial membrane] SLIME rxn, no gene assigned. NOTES: pseudo-reaction part of the SLIMEr formalism (PR #112); units in mg/gDWh
- cardiolipin (1-16:0, 2-18:1, 3-16:0, 4-18:1) [mitochondrial membrane] => 1.40796 cardiolipin backbone [mitochondrial membrane] + 0.512858 C16:0 chain [cytoplasm] + 0.564934 C18:1 chain [cytoplasm]. cardiolipin (1-16:0, 2-18:1, 3-16:0, 4-18:1) [mitochondrial membrane] SLIME rxn, no gene assigned. NOTES: pseudo-reaction part of the SLIMEr formalism (PR #112); units in mg/gDWh
- cardiolipin (1-16:0, 2-18:1, 3-16:1, 4-18:1) [mitochondrial membrane] => 1.40393 cardiolipin backbone [mitochondrial membrane] + 0.256429 C16:0 chain [cytoplasm] + 0.254413 C16:1 chain [cytoplasm] + 0.564934 C18:1 chain [cytoplasm]. cardiolipin (1-16:0, 2-18:1, 3-16:1, 4-18:1) [mitochondrial membrane] SLIME rxn, no gene assigned. NOTES: pseudo-reaction part of the SLIMEr formalism (PR #112); units in mg/gDWh
- cardiolipin (1-16:1, 2-18:1, 3-16:0, 4-16:1) [mitochondrial membrane] => 1.37789 cardiolipin backbone [mitochondrial membrane] + 0.256429 C16:0 chain [cytoplasm] + 0.508826 C16:1 chain [cytoplasm] + 0.282467 C18:1 chain [cytoplasm]. cardiolipin (1-16:1, 2-18:1, 3-16:0, 4-16:1) [mitochondrial membrane] SLIME rxn, no gene assigned. NOTES: pseudo-reaction part of the SLIMEr formalism (PR #112); units in mg/gDWh
- cardiolipin (1-16:1, 2-18:1, 3-16:1, 4-16:1) [mitochondrial membrane] => 1.37386 cardiolipin backbone [mitochondrial membrane] + 0.763239 C16:1 chain [cytoplasm] + 0.282467 C18:1 chain [cytoplasm]. cardiolipin (1-16:1, 2-18:1, 3-16:1, 4-16:1) [mitochondrial membrane] SLIME rxn, no gene assigned. NOTES: pseudo-reaction part of the SLIMEr formalism (PR #112); units in mg/gDWh
- cardiolipin (1-16:1, 2-18:1, 3-18:0, 4-16:1) [mitochondrial membrane] => 1.40594 cardiolipin backbone [mitochondrial membrane] + 0.508826 C16:1 chain [cytoplasm] + 0.284483 C18:0 chain [cytoplasm] + 0.282467 C18:1 chain [cytoplasm]. cardiolipin (1-16:1, 2-18:1, 3-18:0, 4-16:1) [mitochondrial membrane] SLIME rxn, no gene assigned. NOTES: pseudo-reaction part of the SLIMEr formalism (PR #112); units in mg/gDWh
- cardiolipin (1-16:1, 2-18:1, 3-18:1, 4-16:1) [mitochondrial membrane] => 1.40191 cardiolipin backbone [mitochondrial membrane] + 0.508826 C16:1 chain [cytoplasm] + 0.564934 C18:1 chain [cytoplasm]. cardiolipin (1-16:1, 2-18:1, 3-18:1, 4-16:1) [mitochondrial membrane] SLIME rxn, no gene assigned. NOTES: pseudo-reaction part of the SLIMEr formalism (PR #112); units in mg/gDWh
- cardiolipin (1-16:1, 2-18:1, 3-16:0, 4-18:1) [mitochondrial membrane] => 1.40594 cardiolipin backbone [mitochondrial membrane] + 0.256429 C16:0 chain [cytoplasm] + 0.254413 C16:1 chain [cytoplasm] + 0.564934 C18:1 chain [cytoplasm]. cardiolipin (1-16:1, 2-18:1, 3-16:0, 4-18:1) [mitochondrial membrane] SLIME rxn, no gene assigned. NOTES: pseudo-reaction part of the SLIMEr formalism (PR #112); units in mg/gDWh
- cardiolipin (1-16:1, 2-18:1, 3-16:1, 4-18:1) [mitochondrial membrane] => 1.40191 cardiolipin backbone [mitochondrial membrane] + 0.508826 C16:1 chain [cytoplasm] + 0.564934 C18:1 chain [cytoplasm]. cardiolipin (1-16:1, 2-18:1, 3-16:1, 4-18:1) [mitochondrial membrane] SLIME rxn, no gene assigned. NOTES: pseudo-reaction part of the SLIMEr formalism (PR #112); units in mg/gDWh
- cardiolipin (1-18:1, 2-18:1, 3-16:0, 4-16:1) [mitochondrial membrane] => 1.40594 cardiolipin backbone [mitochondrial membrane] + 0.256429 C16:0 chain [cytoplasm] + 0.254413 C16:1 chain [cytoplasm] + 0.564934 C18:1 chain [cytoplasm]. cardiolipin (1-18:1, 2-18:1, 3-16:0, 4-16:1) [mitochondrial membrane] SLIME rxn, no gene assigned. NOTES: pseudo-reaction part of the SLIMEr formalism (PR #112); units in mg/gDWh
- cardiolipin (1-18:1, 2-18:1, 3-16:1, 4-16:1) [mitochondrial membrane] => 1.40191 cardiolipin backbone [mitochondrial membrane] + 0.508826 C16:1 chain [cytoplasm] + 0.564934 C18:1 chain [cytoplasm]. cardiolipin (1-18:1, 2-18:1, 3-16:1, 4-16:1) [mitochondrial membrane] SLIME rxn, no gene assigned. NOTES: pseudo-reaction part of the SLIMEr formalism (PR #112); units in mg/gDWh
- cardiolipin (1-18:1, 2-18:1, 3-18:0, 4-16:1) [mitochondrial membrane] => 1.434 cardiolipin backbone [mitochondrial membrane] + 0.254413 C16:1 chain [cytoplasm] + 0.284483 C18:0 chain [cytoplasm] + 0.564934 C18:1 chain [cytoplasm]. cardiolipin (1-18:1, 2-18:1, 3-18:0, 4-16:1) [mitochondrial membrane] SLIME rxn, no gene assigned. NOTES: pseudo-reaction part of the SLIMEr formalism (PR #112); units in mg/gDWh
- cardiolipin (1-18:1, 2-18:1, 3-18:1, 4-16:1) [mitochondrial membrane] => 1.42997 cardiolipin backbone [mitochondrial membrane] + 0.254413 C16:1 chain [cytoplasm] + 0.8474 C18:1 chain [cytoplasm]. cardiolipin (1-18:1, 2-18:1, 3-18:1, 4-16:1) [mitochondrial membrane] SLIME rxn, no gene assigned. NOTES: pseudo-reaction part of the SLIMEr formalism (PR #112); units in mg/gDWh
- cardiolipin (1-18:1, 2-18:1, 3-16:0, 4-18:1) [mitochondrial membrane] => 1.434 cardiolipin backbone [mitochondrial membrane] + 0.256429 C16:0 chain [cytoplasm] + 0.8474 C18:1 chain [cytoplasm]. cardiolipin (1-18:1, 2-18:1, 3-16:0, 4-18:1) [mitochondrial membrane] SLIME rxn, no gene assigned. NOTES: pseudo-reaction part of the SLIMEr formalism (PR #112); units in mg/gDWh
- cardiolipin (1-18:1, 2-18:1, 3-16:1, 4-18:1) [mitochondrial membrane] => 1.42997 cardiolipin backbone [mitochondrial membrane] + 0.254413 C16:1 chain [cytoplasm] + 0.8474 C18:1 chain [cytoplasm]. cardiolipin (1-18:1, 2-18:1, 3-16:1, 4-18:1) [mitochondrial membrane] SLIME rxn, no gene assigned. NOTES: pseudo-reaction part of the SLIMEr formalism (PR #112); units in mg/gDWh
- cardiolipin (1-16:0, 2-16:1, 3-18:1, 4-18:1) [mitochondrial membrane] => 1.40393 cardiolipin backbone [mitochondrial membrane] + 0.256429 C16:0 chain [cytoplasm] + 0.254413 C16:1 chain [cytoplasm] + 0.564934 C18:1 chain [cytoplasm]. cardiolipin (1-16:0, 2-16:1, 3-18:1, 4-18:1) [mitochondrial membrane] SLIME rxn, no gene assigned. NOTES: pseudo-reaction part of the SLIMEr formalism (PR #112); units in mg/gDWh
- cardiolipin (1-16:1, 2-16:1, 3-18:1, 4-18:1) [mitochondrial membrane] => 1.40191 cardiolipin backbone [mitochondrial membrane] + 0.508826 C16:1 chain [cytoplasm] + 0.564934 C18:1 chain [cytoplasm]. cardiolipin (1-16:1, 2-16:1, 3-18:1, 4-18:1) [mitochondrial membrane] SLIME rxn, no gene assigned. NOTES: pseudo-reaction part of the SLIMEr formalism (PR #112); units in mg/gDWh
- cardiolipin (1-18:0, 2-16:1, 3-18:1, 4-18:1) [mitochondrial membrane] => 1.43198 cardiolipin backbone [mitochondrial membrane] + 0.254413 C16:1 chain [cytoplasm] + 0.284483 C18:0 chain [cytoplasm] + 0.564934 C18:1 chain [cytoplasm]. cardiolipin (1-18:0, 2-16:1, 3-18:1, 4-18:1) [mitochondrial membrane] SLIME rxn, no gene assigned. NOTES: pseudo-reaction part of the SLIMEr formalism (PR #112); units in mg/gDWh
- cardiolipin (1-18:1, 2-16:1, 3-18:1, 4-18:1) [mitochondrial membrane] => 1.42997 cardiolipin backbone [mitochondrial membrane] + 0.254413 C16:1 chain [cytoplasm] + 0.8474 C18:1 chain [cytoplasm]. cardiolipin (1-18:1, 2-16:1, 3-18:1, 4-18:1) [mitochondrial membrane] SLIME rxn, no gene assigned. NOTES: pseudo-reaction part of the SLIMEr formalism (PR #112); units in mg/gDWh
- cardiolipin (1-16:0, 2-18:1, 3-18:1, 4-18:1) [mitochondrial membrane] => 1.43198 cardiolipin backbone [mitochondrial membrane] + 0.256429 C16:0 chain [cytoplasm] + 0.8474 C18:1 chain [cytoplasm]. cardiolipin (1-16:0, 2-18:1, 3-18:1, 4-18:1) [mitochondrial membrane] SLIME rxn, no gene assigned. NOTES: pseudo-reaction part of the SLIMEr formalism (PR #112); units in mg/gDWh
- cardiolipin (1-16:1, 2-18:1, 3-18:1, 4-18:1) [mitochondrial membrane] => 1.42997 cardiolipin backbone [mitochondrial membrane] + 0.254413 C16:1 chain [cytoplasm] + 0.8474 C18:1 chain [cytoplasm]. cardiolipin (1-16:1, 2-18:1, 3-18:1, 4-18:1) [mitochondrial membrane] SLIME rxn, no gene assigned. NOTES: pseudo-reaction part of the SLIMEr formalism (PR #112); units in mg/gDWh
- ATP + 2 H2O + 5-oxo-L-proline => ADP + H+ + L-glutamate + phosphate in the cytoplasm. 5-oxo-L-proline amidohydrolase (ATP-hydrolysing) (EC 3.5.2.9), encoded by A0A0L8RFF8_SACEU. NOTES: added after new annotation (PR #142)
- ATP + alpha-D-Galactose => ADP + alpha-D-galactose 1-phosphate + H+ in the cytoplasm. ATP:alpha-D-galactose 1-phosphotransferase, encoded by A0A0L8RLM9_SACEU or A0A0L8RN22_SACEU. NOTES: added after new annotation (PR #142)
- ATP [cytoplasm] + H2O [cytoplasm] + sodium [cytoplasm] => ADP [cytoplasm] + H+ [cytoplasm] + phosphate [cytoplasm] + sodium [extracellular]. Sodium transport ATPase 5 (EC 3.6.3.7), encoded by A0A0L8RN58_SACEU. NOTES: added after new annotation (PR #142)
- H2O + 2-O-(6-phospho-alpha-D-mannosyl)-D-glycerate => D-mannose 6-phosphate + D-Glycerate in the vacuole. 2-O-(6-phospho-alpha-D-mannosyl)-D-glycerate 6-phosphomannohydrolase (EC 3.2.1.24), encoded by A0A0L8RIP1_SACEU. NOTES: added after new annotation (PR #142)
- D-mannose 6-phosphate [vacuole] => D-mannose 6-phosphate [cytoplasm]. D-mannose 6-phosphate transport (reversible), no gene assigned. NOTES: added after Gapfilling (PR #185); MNXR101385
- D-mannose 6-phosphate [cytoplasm] => D-mannose 6-phosphate [vacuole]. D-mannose 6-phosphate transport, no gene assigned. NOTES: added after Gapfilling (PR #185); MNXR101385
- D-mannose 6-phosphate [cytoplasm] => D-mannose 6-phosphate [extracellular]. Mannose 6-phosphate transport via diffusion (extracellular to periplasm) (reversible), no gene assigned. NOTES: added after the Biolog update (PR #149); seed:rxn08880;D-mannose 6-phosphate_P Source
- D-mannose 6-phosphate [extracellular] => D-mannose 6-phosphate [cytoplasm]. Mannose 6-phosphate transport via diffusion (extracellular to periplasm), no gene assigned. NOTES: added after the Biolog update (PR #149); seed:rxn08880;D-mannose 6-phosphate_P Source
- H2O + alpha-D-mannoside => alpha-D-mannopyranose + non glycosylated sugar acceptor in the vacuole. Alpha-mannosidase (EC 3.2.1.24) (Alpha-D-mannoside mannohydrolase), encoded by A0A0L8RIP1_SACEU. NOTES: added after new annotation (PR #142)
- NADH + 2 oxygen + 2 nitric oxide => H+ + NAD + 2 nitrate in the cytoplasm. nitric oxide, NADPH2:oxygen oxidoreductase (EC 1.14.12.17), encoded by A0A0L8RKQ0_SACEU. NOTES: added after new annotation (PR #142)
- nitrate [cytoplasm] => nitrate [extracellular]. nitrate transport via diffusion (extracellular to periplasm), no gene assigned. NOTES: added after Gapfilling;
- nitrate [extracellular] => nitrate [cytoplasm]. nitrate transport via diffusion (extracellular to periplasm) (reversible), no gene assigned. NOTES: added after Gapfilling;
- NADPH + 2 oxygen + 2 nitric oxide => H+ + NADP(+) + 2 nitrate in the cytoplasm. Flavohemoprotein (EC 1.14.12.17) (Flavohemoglobin) (Hemoglobin-like protein) (Nitric oxide dioxygenase) (NO oxygenase) (NOD), encoded by A0A0L8RKQ0_SACEU. NOTES: added after new annotation (PR #142)
- ATP + H+ + (R)-Lipoate => diphosphate + Lipoyl-AMP in the cytoplasm. Putative lipoate-protein ligase A (EC 6.3.1.20) (Altered inheritance rate of mitochondria protein 22), encoded by A0A0L8RGI8_SACEU. NOTES: added after new annotation (PR #142)
- ATP + (R)-Lipoate + Apoprotein => AMP + diphosphate + Protein N6-(lipoyl)lysine in the cytoplasm. [lipoyl-carrier protein]-L-lysine:lipoate ligase (AMP-forming) (EC 6.3.1.20), encoded by A0A0L8RGI8_SACEU. NOTES: added after new annotation (PR #142)
- ammonium + ATP + Peptide diphthine => AMP + diphosphate + H+ + Peptide diphthamide in the cytoplasm. diphthine:ammonia ligase (AMP-forming) (EC 6.3.1.14), encoded by A0A0L8REH6_SACEU. NOTES: added after new annotation (PR #142)
- H2O + 1-oleoyl-sn-glycerol => glycerol + H+ + oleate in the cytoplasm. Putative esterase YMR210W (EC 3.1.1.-), encoded by A0A0L8RE88_SACEU. NOTES: added after new annotation (PR #142)
- glycerol [cytoplasm] => glycerol [extracellular]. glycerol transport via channel, encoded by A0A0L8RMA1_SACEU or A0A0L8RE22_SACEU.
- glycerol [extracellular] + H+ [extracellular] => glycerol [cytoplasm] + H+ [cytoplasm]. glycerol transport, encoded by A0A0L8RAC9_SACEU or A0A0L8REN3_SACEU or A0A0L8RIU8_SACEU.
- glycerol [cytoplasm] => glycerol [lipid particle]. glycerol transport, lipid particle-cytoplasm (reversible), no gene assigned.
- glycerol [lipid particle] => glycerol [cytoplasm]. glycerol transport, lipid particle-cytoplasm, no gene assigned.
- oleate => 0.281459 fatty acid backbone + 0.282467 C18:1 chain in the cytoplasm. oleate [cytoplasm] SLIME rxn, no gene assigned. NOTES: pseudo-reaction part of the SLIMEr formalism (PR #112); units in mg/gDWh
- 0.0069103 1-phosphatidyl-1D-myo-inositol backbone + 0.0265829 ergosterol + 0.0068058 ergosterol ester backbone + 0.0014801 fatty acid backbone + 0.0059508 phosphatidyl-L-serine backbone + 0.025783 phosphatidylcholine backbone + 0.0069293 phosphatidylethanolamine backbone + 0.0068571 triglyceride backbone => lipid backbone in the cytoplasm. lipid backbone pseudoreaction, no gene assigned. NOTES: pseudo-reaction part of the SLIMEr formalism (PR #112); units in mg/gDWh
- oleate [cytoplasm] => oleate [peroxisome]. octadecenoate (n-C18:1) transport, cytoplasm-peroxisome, encoded by A0A0L8RFD6_SACEU and A0A0L8RAG0_SACEU.
- oleate [peroxisome] => oleate [cytoplasm]. octadecenoate (n-C18:1) transport, cytoplasm-peroxisome (reversible), encoded by A0A0L8RFD6_SACEU and A0A0L8RAG0_SACEU.
- oleate [cytoplasm] => oleate [endoplasmic reticulum membrane]. oleate transport, cytoplasm-ER membrane, no gene assigned.
- oleate [endoplasmic reticulum membrane] => oleate [cytoplasm]. oleate transport, cytoplasm-ER membrane (reversible), no gene assigned.
- oleate [cytoplasm] => oleate [lipid particle]. octadecenoate (n-C18:1) transport, cytoplasm-lipid particle, no gene assigned.
- oleate [lipid particle] => oleate [cytoplasm]. octadecenoate (n-C18:1) transport, cytoplasm-lipid particle (reversible), no gene assigned.
- oleate [cytoplasm] => oleate [mitochondrion]. oleate transport, no gene assigned. NOTES: added after Gapfilling (PR #185); MNXR99110
- oleate [mitochondrion] => oleate [cytoplasm]. oleate transport (reversible), no gene assigned. NOTES: added after Gapfilling (PR #185); MNXR99110
- oleate [cytoplasm] => oleate [extracellular]. octadecenoate (n-C18:1) transport (reversible), no gene assigned.
- oleate [extracellular] => oleate [cytoplasm]. octadecenoate (n-C18:1) transport, no gene assigned.
- oleate [cytoplasm] => oleate [cell envelope]. oleate transport, cell envelope-cytoplasm (reversible), no gene assigned.
- oleate [cell envelope] => oleate [cytoplasm]. oleate transport, cell envelope-cytoplasm, no gene assigned.
- S-sulfanyl-[L-cysteine desulfurase] + [disordered-form [Fe-S] cluster scaffold protein] => S-sulfanyl-[cysteine desulfurase]-[disordered-form scaffold protein] complex in the mitochondrion. Iron sulfur cluster assembly protein 2, mitochondrial (Iron sulfur cluster scaffold protein 2), encoded by A0A0L8RAG8_SACEU. NOTES: added after new annotation (PR #142)
- H2O + alpha-maltotriose => D-glucose + maltose in the extracellular. Maltodextrin glucosidase (maltotriose) (EC 3.2.1.20), no gene assigned. NOTES: added after the Biolog update (PR #149); seed:rxn05746;alpha-maltotriose_C Source
- H+ [extracellular] + maltose [extracellular] => H+ [cytoplasm] + maltose [cytoplasm]. maltose transport, encoded by A0A0L8RLD5_SACEU or A0A0L8R9E1_SACEU or A0A0L8RMT1_SACEU or A0A0L8RMT1_SACEU.
- 2 H+ [extracellular] + diphosphate [extracellular] => diphosphate [cytoplasm] + 2 H+ [cytoplasm]. Pyrophosphate transport in via proton symport, no gene assigned. NOTES: added after the Biolog update (PR #149); seed:rxn11395;diphosphate_P Source
- H+ [extracellular] + AMP [extracellular] => AMP [cytoplasm] + H+ [cytoplasm]. AMP transport in/out via proton symport, no gene assigned. NOTES: added after the Biolog update (PR #149); seed:rxn05497;AMP_P Source
- H+ [extracellular] + CMP [extracellular] => CMP [cytoplasm] + H+ [cytoplasm]. CMP transport in/out via proton symport, no gene assigned. NOTES: added after the Biolog update (PR #149); seed:rxn05525;CMP_P Source
- 3-methyl-2-oxobutanoate => 3-hydroxy-3-methyl-2-oxobutanoate in the cytoplasm. Dihydroxy-acid dehydratase, mitochondrial, no gene assigned. NOTES: metabolites observed in metabolomics data (PR #156)
- NADPH + 2-acetyllactic acid => H+ + NADP(+) + 3-hydroxy-3-methyl-2-oxobutanoate in the cytoplasm. Ketol-acid reductoisomerase, mitochondrial, no gene assigned. NOTES: metabolites observed in metabolomics data (PR #156)
- phosphate [cytoplasm] => phosphate [Golgi]. phosphate transport, no gene assigned. NOTES: added after Gapfilling (PR #185); MNXR102871
- UDP [cytoplasm] => UDP [Golgi]. UDP transport, no gene assigned. NOTES: added after Gapfilling (PR #185); MNXR105076
- UDP [cytoplasm] => UDP [nucleus]. UDP transport, no gene assigned. NOTES: added after Gapfilling (PR #185); MNXR105076
- ATP [cytoplasm] + ADP [vacuole] => ADP [cytoplasm] + ATP [vacuole]. ATP transport (EC 2.7.4.6), no gene assigned. NOTES: added after Gapfilling (PR #185); MNXR96123
- ATP [cytoplasm] + ADP [endoplasmic reticulum membrane] => ADP [cytoplasm] + ATP [endoplasmic reticulum membrane]. ATP transport (EC 2.7.4.6), no gene assigned. NOTES: added after Gapfilling (PR #185); MNXR96123
- ATP [cytoplasm] + glutathione [extracellular] + H2O [cytoplasm] => ADP [cytoplasm] + glutathione [cytoplasm] + H+ [cytoplasm] + phosphate [cytoplasm]. MNXR100447, encoded by A0A0L8RFJ3_SACEU.
- H2O + inulin => 2 D-fructose in the extracellular. MNXR115392 (EC 3.2.1.7), encoded by A0A0L8RHC0_SACEU. NOTES: added after Gapfilling;
- Nitrite [extracellular] => Nitrite [cytoplasm]. nitrite transport via diffusion (extracellular to periplasm), no gene assigned. NOTES: added after Gapfilling;
- ADP [mitochondrion] + ATP [cytoplasm] => ADP [cytoplasm] + ATP [mitochondrion]. ADP/ATP transporter (reversible), encoded by A0A0L8RMP0_SACEU or A0A0L8RMP0_SACEU or A0A0L8RDE7_SACEU.
- ammonium [cytoplasm] => ammonium [extracellular]. ammonia transport (reversible), encoded by A0A0L8RAE3_SACEU or A0A0L8RNU9_SACEU or A0A0L8RKC3_SACEU or A0A0L8RCS7_SACEU.
- H+ [cytoplasm] + phosphate [cytoplasm] => H+ [extracellular] + phosphate [extracellular]. phosphate transport (reversible), encoded by Saccharomyces_eubayanus@Seq_3685 or A0A0L8RDA1_SACEU or A0A0L8RCZ5_SACEU or A0A0L8RM56_SACEU or A0A0L8RG43_SACEU.
- H+ [cytoplasm] + sodium [extracellular] => H+ [extracellular] + sodium [cytoplasm]. sodium proton antiporter (reversible), encoded by A0A0L8RPN7_SACEU or A0A0L8REI2_SACEU.
- H2O [cytoplasm] => H2O [extracellular]. water diffusion (reversible), encoded by A0A0L8RE80_SACEU or A0A0L8RE80_SACEU.
- ADP [nucleus] => ADP [cytoplasm]. ADP transport (reversible), no gene assigned.
- ADP [endoplasmic reticulum] => ADP [cytoplasm]. ADP transport (reversible), no gene assigned.
- AMP [cytoplasm] => AMP [nucleus]. AMP transport (reversible), no gene assigned.
- ATP [nucleus] => ATP [cytoplasm]. ATP diffusion (reversible), no gene assigned.
- ATP [endoplasmic reticulum] => ATP [cytoplasm]. ATP transport (reversible), no gene assigned.
- CO2 [endoplasmic reticulum] => CO2 [cytoplasm]. CO2 transport (reversible), no gene assigned.
- CO2 [cytoplasm] => CO2 [nucleus]. CO2 transport (reversible), no gene assigned.
- CO2 [peroxisome] => CO2 [cytoplasm]. CO2 transport (reversible), no gene assigned.
- CO2 [mitochondrion] => CO2 [cytoplasm]. CO2 transport (reversible), no gene assigned.
- CO2 [extracellular] => CO2 [cytoplasm]. CO2 transport (reversible), no gene assigned.
- CoA [endoplasmic reticulum] => CoA [cytoplasm]. coenzyme A transport (reversible), no gene assigned.
- CoA [nucleus] => CoA [cytoplasm]. coenzyme A transport (reversible), no gene assigned.
- CoA [cytoplasm] => CoA [peroxisome]. coenzyme A transport (reversible), no gene assigned.
- diphosphate [peroxisome] => diphosphate [cytoplasm]. diphosphate transport (reversible), no gene assigned.
- GDP [cytoplasm] => GDP [Golgi]. GDP transport (reversible), no gene assigned.
- GDP [nucleus] => GDP [cytoplasm]. GDP transport (reversible), no gene assigned.
- H+ [endoplasmic reticulum] => H+ [cytoplasm]. H+ diffusion (reversible), no gene assigned.
- H+ [Golgi] => H+ [cytoplasm]. H+ diffusion (reversible), no gene assigned.
- H+ [lipid particle] => H+ [cytoplasm]. H+ diffusion (reversible), no gene assigned.
- H+ [nucleus] => H+ [cytoplasm]. H+ diffusion (reversible), no gene assigned.
- H+ [peroxisome] => H+ [cytoplasm]. H+ diffusion (reversible), no gene assigned.
- H+ [vacuole] => H+ [cytoplasm]. H+ diffusion (reversible), no gene assigned.
- hydrogen peroxide [nucleus] => hydrogen peroxide [cytoplasm]. hydrogen peroxide transport (reversible), no gene assigned.
- NADPH [endoplasmic reticulum] => NADPH [cytoplasm]. NADPH transport (reversible), no gene assigned.
- ammonium [mitochondrion] => ammonium [cytoplasm]. NH3 transport (reversible), no gene assigned.
- oxygen [endoplasmic reticulum] => oxygen [cytoplasm]. O2 transport (reversible), no gene assigned.
- oxygen [mitochondrion] => oxygen [cytoplasm]. O2 transport (reversible), no gene assigned.
- oxygen [cytoplasm] => oxygen [extracellular]. O2 transport (reversible), no gene assigned.
- oxygen [peroxisome] => oxygen [cytoplasm]. O2 transport (reversible), no gene assigned.
- phosphate [vacuole] => phosphate [cytoplasm]. phosphate transport (reversible), encoded by Saccharomyces_eubayanus@Seq_3685 or A0A0L8RDA1_SACEU or A0A0L8RG43_SACEU.
- diphosphate [mitochondrion] => diphosphate [cytoplasm]. pyrophosphate transport (reversible), no gene assigned.
- H2O [endoplasmic reticulum] => H2O [cytoplasm]. water diffusion (reversible), encoded by A0A0L8RE80_SACEU or A0A0L8RE80_SACEU.
- H2O [Golgi] => H2O [cytoplasm]. water diffusion (reversible), no gene assigned.
- H2O [mitochondrion] => H2O [cytoplasm]. water diffusion (reversible), no gene assigned.
- H2O [nucleus] => H2O [cytoplasm]. water diffusion (reversible), no gene assigned.
- H2O [peroxisome] => H2O [cytoplasm]. water diffusion (reversible), no gene assigned.
- H2O [vacuole] => H2O [cytoplasm]. water diffusion (reversible), no gene assigned.
- CoA [lipid particle] => CoA [cytoplasm]. coenzyme A: cytoplasm to LP (reversible), no gene assigned.
- H+ [endoplasmic reticulum membrane] => H+ [cytoplasm]. H+ transport, cytoplasm-ER membrane (reversible), no gene assigned.
- H2O [endoplasmic reticulum membrane] => H2O [cytoplasm]. H2O transport, cytoplasm-ER membrane (reversible), encoded by A0A0L8RE80_SACEU or A0A0L8RE80_SACEU.
- CO2 [endoplasmic reticulum membrane] => CO2 [cytoplasm]. CO2 transport, cytoplasm-ER membrane (reversible), no gene assigned.
- CoA [endoplasmic reticulum membrane] => CoA [cytoplasm]. coenzyme A transport, cytoplasm-ER membrane (reversible), no gene assigned.
- NADPH [endoplasmic reticulum membrane] => NADPH [cytoplasm]. NADPH transport, cytoplasm-ER membrane (reversible), no gene assigned.
- oxygen [endoplasmic reticulum membrane] => oxygen [cytoplasm]. O2 transport, cytoplasm-ER membrane (reversible), no gene assigned.
- NADH [endoplasmic reticulum membrane] => NADH [cytoplasm]. NADH transport, cytoplasm-ER membrane (reversible), no gene assigned.
- NAD [endoplasmic reticulum membrane] => NAD [cytoplasm]. NAD transport, cytoplasm-ER membrane (reversible), no gene assigned.
- diphosphate [endoplasmic reticulum membrane] => diphosphate [cytoplasm]. diphosphate transport, cytoplasm-ER membrane (reversible), no gene assigned.
- phosphate [endoplasmic reticulum membrane] => phosphate [cytoplasm]. phosphate transport, cytoplasm-ER membrane (reversible), no gene assigned.
- CMP [endoplasmic reticulum membrane] => CMP [cytoplasm]. CMP transport, cytoplasm-ER membrane (reversible), no gene assigned.
- ATP [endoplasmic reticulum membrane] => ATP [cytoplasm]. ATP transport, cytoplasm-ER membrane (reversible), no gene assigned.
- AMP [endoplasmic reticulum membrane] => AMP [cytoplasm]. AMP transport, cytoplasm-ER membrane (reversible), no gene assigned.